Pathway: Nucleocytoplasmic transport - Auxenochlorella protothecoides
KEGG pathway apro03013
Organism: Auxenochlorella protothecoides (Eukaryotes > Plants > Green algae > Trebouxiophyceae)
Genes are placed on KEGG's reference pathway by orthology. The organism may not use every step.
Class: Genetic Information Processing > Translation

## Genes
  F751_2804: Aladin [K14320]
  F751_6057: Nucleoporin GLE1 [K18723]
  F751_4114: DEAD-box ATP-dependent RNA helicase 38 [K18655; EC 5.6.2.7]
  F751_2260: Rae1-like protein [K14298]
  F751_6712: RAN GTPase-activating protein 1 [K14319]
  F751_0864: SUMO-conjugating enzyme SCE1 [K10577]
  F751_1459: SEC13-like protein [K14004]
  F751_0950: Nuclear pore glycoprotein p62 [K14306]
  F751_3509: Nuclear pore complex protein Nup155 [K14312]
  F751_4469: hypothetical protein [K14309]
  F751_1036: Nucleoporin NUP53 [K14313]
  F751_1454: Importin subunit alpha-2 [K15042]
  F751_5994: Importin subunit alpha-1 [K15042]
  F751_4122: Importin subunit beta-1 [K14293]
  F751_4962: Transportin-2 [K18752]
  F751_0624: Transportin-3 [K15436]
  F751_5860: Importin-5 [K20222]
  F751_0248: Importin-7 [K20223]
  F751_1339: Importin-9 [K20224]
  F751_5193: Importin-11 [K25201]
  F751_3880: Snurportin-1 [K13151]
  F751_0241: Exportin-1 [K14290]
  F751_1399: Exportin-2 [K18423]
  F751_6443: Exportin-T [K14288]
  F751_2945: Exportin-7 [K18460]
  F751_5979: GTP-binding nuclear protein Ran-A1 [K07936]
  F751_6279: Elongation factor 1-alpha [K03231]
  F751_0874: Nuclear cap-binding protein subunit 2 [K12883]
  F751_6959: 60S ribosomal export protein NMD3 [K07562]
  F751_4977: RNA-binding protein 8A [K12876]
  F751_5571: Mago nashi-like protein [K12877]
  F751_0348: DEAD-box ATP-dependent RNA helicase 2 [K13025; EC 5.6.2.7]
  F751_4944: Histone deacetylase complex subunit SAP18 [K14324]
  F751_5958: RNA-binding protein with serine-rich domain 1 [K14325]
  F751_5588: Regulator of nonsense transcripts 3A [K14328]
  F751_4937: DEAD-box ATP-dependent RNA helicase 56 [K12812; EC 5.6.2.7]
  F751_2920: PWI domain-containing protein [K13171]
  F751_2926: hypothetical protein [K14294]
  F751_6053: THO complex subunit 1 [K12878]
  F751_3991: THO complex subunit 5-like protein [K13174]
  F751_6500: THO complex subunit 3 [K12880]
